Alpha-ribazole biosynthesis in Cognaticolwellia beringensis

Class: Nucleoside biosynthesis. Proteins placed by automatic annotation (unreviewed entries).

Sub-pathway: alpha-ribazole from 5,6-dimethylbenzimidazole
Step 1 of 2: nicotinate-nucleotide--dimethylbenzimidazole phosphoribosyltransferase (EC 2.4.2.21). Genes: cobT (B5D82_14020, A0A222GBQ2)
  5,6-dimethylbenzimidazole + nicotinate beta-D-ribonucleotide = alpha-ribazole 5'-phosphate + nicotinate + H(+) [RHEA:11196]
